Glutamate metabolism in Salipaludibacillus agaradhaerens DSM 8721
Subsystem of EMBL GEMs Salipaludibacillus agaradhaerens DSM 8721, a genome-scale metabolic model of Salipaludibacillus agaradhaerens DSM 8721. It holds 4 reactions and 5 genes.
The model file names no subsystems; reactions are grouped by the subsystem or pathway that their identifiers have in BiGG, VMH, KEGG or MetaCyc, so a group may be only a fragment of its pathway.

1. Glutamine synthetase (GLNS), EC 6.3.1.2
   ATP + L-Glutamate + Ammonium => ADP + L-Glutamine + H+ + Phosphate  (cytosol)
   Genes: WP_078576494.1

2. Glutaminase (GLUN), EC 6.3.5.5
   L-Glutamine + H2O => L-Glutamate + Ammonium  (cytosol)
   Genes: WP_078576082.1

3. Glutamate dehydrogenase (NADP) (GLUDy), EC 1.4.1.4
   L-Glutamate + H2O + NADP+ <=> 2-Oxoglutarate + H+ + NADPH + Ammonium  (cytosol)
   Genes: WP_078577564.1

4. Glutamate synthase (NADPH) (GLUSy), EC 1.4.1.13
   2-Oxoglutarate + L-Glutamine + H+ + NADPH => 2 L-Glutamate + NADP+  (cytosol)
   Genes: WP_078575985.1 and WP_078575986.1